Geraniol degradation in Burkholderia oklahomensis C6786
Subsystem of 441162.11 (emmamglass/ProbioticsAndWomensHealth), a genome-scale metabolic model of Burkholderia oklahomensis C6786. It holds 9 reactions and 15 genes.
The model file names no subsystems; reactions are grouped by the subsystem or pathway that their identifiers have in BiGG, VMH, KEGG or MetaCyc, so a group may be only a fragment of its pathway.
The model names genes by KEGG entries, such as bok:DM82_3604. These are probably homologs, not this organism's own genes.

1. 3-hydroxy-5-methylhex-4-enoyl-CoA hydro-lyase (rxn07882_c), EC 4.2.1.-, 4.2.1.17
   (2E)-5-Methylhexa-2,4-dienoyl-CoA + H2O ⇌ 3-Hydroxy-5-methylhex-4-enoyl-CoA  (cytosol)
   Genes: bok:DM82_3604 or boc:BG90_5392 or svu:B1H20_33595 or boc:BG90_1514 or scy:SCATT_50870 or bok:DM82_2716

2. 3-hydroxy-5-methylhex-4-enoyl-CoA:NAD+ oxidoreductase (rxn07883_c), EC 1.1.1.35
   NAD + 3-Hydroxy-5-methylhex-4-enoyl-CoA ⇌ 5-Methyl-3-oxo-4-hexenoyl-CoA + NADH + H+  (cytosol)
   Genes: boc:BG90_1514

3. 3-methylcrotonyl-CoA:acetyl-CoA C-acyltransferase (rxn07884_c), EC 2.3.1.-, 2.3.1.16
   5-Methyl-3-oxo-4-hexenoyl-CoA + CoA ⇌ Acetyl-CoA + Dimethylacryloyl-CoA  (cytosol)
   Genes: boc:BG90_1992 or boc:BG90_3743 or bok:DM82_78

4. 7-methyl-3-oxo-6-octenoyl-CoA:acetyl-CoA C-acyltransferase (rxn07880_c), EC 2.3.1.-, 2.3.1.16
   7-Methyl-3-oxo-6-octenoyl-CoA + CoA ⇌ 5-Methylhex-4-enoyl-CoA + Acetyl-CoA  (cytosol)
   Genes: boc:BG90_1992 or boc:BG90_3743 or bok:DM82_78

5. geranoyl-CoA:carbon-dioxide ligase (ADP-forming) (rxn11569_c), EC 6.4.1.5
   Geranoyl-CoA + ATP + H2CO3 → Isohexenyl-glutaconyl-CoA + ADP + Phosphate + H+  (cytosol)
   Genes: boc:BG90_4321 or boc:BG90_4324

6. 3-(4-Methylpent-3-en-1-yl)-pent-2-enedioyl-CoA hydro-lyase (rxn02496_c), EC 4.2.1.57
   3-Hydroxy-3-(4-methylpent-3-en-1-yl)glutaryl-CoA ⇌ Isohexenyl-glutaconyl-CoA + H2O  (cytosol)
   Genes: bok:DM82_6352

7. rxn07876 (rxn07876_c), EC 1.2.1.-
   (R)-(+)-Citronellal + H2O + NAD ⇌ Citronellate + NADH + 2 H+  (cytosol)
   Genes: bok:DM82_6348 or bok:DM82_6349

8. rxn07885 (rxn07885_c), EC 1.2.1.-
   (S)-(-)-Citronellal + H2O + NAD ⇌ NADH + 2 H+ + Citronellate  (cytosol)
   Genes: bok:DM82_6348 or bok:DM82_6349

9. 3-Hydroxy-3-(4-Methylpent-3-En-1-Yl)Glutaryl-Coa Acetate-Lyase (7-Methyl-3-Oxooct-6-Enoyl-Coa-Forming) (rxn07879_c), EC 4.1.3.26, 4.1.3.4
   3-Hydroxy-3-(4-methylpent-3-en-1-yl)glutaryl-CoA ⇌ 7-Methyl-3-oxo-6-octenoyl-CoA + Acetate  (cytosol)
   Genes: bok:DM82_3554

Genes: bok:DM82_3604, boc:BG90_5392, svu:B1H20_33595, boc:BG90_1514, scy:SCATT_50870, bok:DM82_2716, boc:BG90_4321, boc:BG90_4324, boc:BG90_1992, boc:BG90_3743, bok:DM82_78, bok:DM82_6348, bok:DM82_6349, bok:DM82_3554, bok:DM82_6352